Organism: Alterirhizorhabdus solaris. Proteins placed by automatic annotation (unreviewed entries).

Member: thymidylate synthase (EC 2.1.1.45). Genes: thyA (FOY91_13930, A0A558R049)
  dUMP + (6R)-5,10-methylene-5,6,7,8-tetrahydrofolate = 7,8-dihydrofolate + dTMP [RHEA:12104]

Pathway: dTTP biosynthesis (pyrimidine metabolism) in Alterirhizorhabdus solaris.
